A KEGG organism pathway
Organism: Tenacibaculum dicentrarchi (Prokaryotes > Bacteria > Bacteroidota > Tenacibaculum)
Genes are placed on KEGG's reference pathway by orthology. The organism may not use every step.

[Reaction sequence 1]
1. L-Tryptophan => L-Formylkynurenine. L-Tryptophan + Oxygen <=> L-Formylkynurenine (R00678, EC 1.13.11.11). Catalysed by tryptophan 2,3-dioxygenase: AUW17_00615.
2. L-Formylkynurenine => L-Kynurenine. L-Formylkynurenine + H2O <=> Formate + L-Kynurenine (R01959, EC 3.5.1.9). Catalysed by arylformamidase: AUW17_10410.
3. L-Kynurenine => 3-Hydroxy-L-kynurenine. L-Kynurenine + Oxygen + NADPH + H+ <=> 3-Hydroxy-L-kynurenine + NADP+ + H2O (R01960, EC 1.14.13.9). Catalysed by kynurenine 3-monooxygenase: AUW17_08590.
4. 3-Hydroxy-L-kynurenine => 3-Hydroxyanthranilate. 3-Hydroxy-L-kynurenine + H2O <=> 3-Hydroxyanthranilate + L-Alanine (R02668, EC 3.7.1.3). Catalysed by kynureninase: AUW17_08595.
5. 3-Hydroxyanthranilate => 2-Amino-3-carboxymuconate semialdehyde. 3-Hydroxyanthranilate + Oxygen <=> 2-Amino-3-carboxymuconate semialdehyde (R02665, EC 1.13.11.6). Catalysed by 3-hydroxyanthranilate 3,4-dioxygenase: AUW17_08570.
6. 2-Amino-3-carboxymuconate semialdehyde => Quinolinate. Quinolinate + H2O <=> 2-Amino-3-carboxymuconate semialdehyde (R04293). Non-enzymatic.
7. Quinolinate => Nicotinate D-ribonucleotide. Nicotinate D-ribonucleotide + Diphosphate + CO2 <=> Quinolinate + 5-Phospho-alpha-D-ribose 1-diphosphate (R03348, EC 2.4.2.19). Catalysed by nicotinate-nucleotide pyrophosphorylase (carboxylating): AUW17_04250.
8. Nicotinate D-ribonucleotide => Deamino-NAD+. ATP + Nicotinate D-ribonucleotide <=> Diphosphate + Deamino-NAD+ (R03005, EC 2.7.7.18). Catalysed by nicotinate-nucleotide adenylyltransferase: AUW17_11030.
9. Deamino-NAD+ => NAD+. ATP + Deamino-NAD+ + Ammonia <=> AMP + Diphosphate + NAD+ (R00189, EC 6.3.1.5). Catalysed by NAD+ synthase: AUW17_02090.

[Further reactions]
- 2-Amino-3-carboxymuconate semialdehyde => 2-Aminomuconate semialdehyde. 2-Amino-3-carboxymuconate semialdehyde <=> 2-Aminomuconate semialdehyde + CO2 (R04323, EC 4.1.1.45). Catalysed by aminocarboxymuconate-semialdehyde decarboxylase: AUW17_08565.
- 5-Hydroxy-L-tryptophan => Serotonin. 5-Hydroxy-L-tryptophan <=> Serotonin + CO2 (R02701, EC 4.1.1.28). Catalysed by aromatic-L-amino-acid/L-tryptophan decarboxylase: AUW17_05700.
- L-Tryptophan => Tryptamine. L-Tryptophan <=> Tryptamine + CO2 (R00685, EC 4.1.1.105, 4.1.1.28). Catalysed by aromatic-L-amino-acid/L-tryptophan decarboxylase: AUW17_05700.
- Indole-3-acetaldehyde => Indole-3-acetate. Indole-3-acetaldehyde + NAD+ + H2O <=> Indole-3-acetate + NADH + H+ (R02678, EC 1.2.1.3). Catalysed by aldehyde dehydrogenase (NAD+): AUW17_01310.
- L-Formylkynurenine => Formylanthranilate. L-Formylkynurenine + H2O <=> Formylanthranilate + L-Alanine (R03936, EC 3.7.1.3). Catalysed by kynureninase: AUW17_08595.
- Formylanthranilate => Anthranilate. Formylanthranilate + H2O <=> Formate + Anthranilate (R00988, EC 3.5.1.9). Catalysed by arylformamidase: AUW17_10410.
- L-Kynurenine => Anthranilate. L-Kynurenine + H2O <=> Anthranilate + L-Alanine (R00987, EC 3.7.1.3). Catalysed by kynureninase: AUW17_08595.
- 2-Oxoadipate => Glutaryl-CoA. 2-Oxoadipate + CoA + NAD+ <=> Glutaryl-CoA + CO2 + NADH + H+ (R01933, EC 1.2.1.-). Catalysed by dihydrolipoyl dehydrogenase: AUW17_10200, AUW17_08090; 2-oxoglutarate dehydrogenase E2 component (dihydrolipoamide succinyltransferase): AUW17_01305, AUW17_04575.
- Glutaryl-CoA => Crotonoyl-CoA. Glutaryl-CoA + Electron-transferring flavoprotein <=> Crotonoyl-CoA + Reduced electron-transferring flavoprotein + CO2 (R02488, EC 1.3.8.6). Catalysed by glutaryl-CoA dehydrogenase: AUW17_00515.
- Acetoacetyl-CoA => Acetyl-CoA. 2 Acetyl-CoA <=> CoA + Acetoacetyl-CoA (R00238, EC 2.3.1.9). Catalysed by acetyl-CoA C-acetyltransferase: AUW17_09910.
- 5-Hydroxy-N-formylkynurenine => 5-Hydroxykynurenine. 5-Hydroxy-N-formylkynurenine + H2O <=> 5-Hydroxykynurenine + Formate (R04911, EC 3.5.1.9). Catalysed by arylformamidase: AUW17_10410.
- 5-Hydroxykynurenine => 5-Hydroxykynurenamine. 5-Hydroxykynurenamine + CO2 <=> 5-Hydroxykynurenine (R04909, EC 4.1.1.28). Catalysed by aromatic-L-amino-acid/L-tryptophan decarboxylase: AUW17_05700.
- 5-Hydroxyindoleacetaldehyde => 5-Hydroxyindoleacetate. 5-Hydroxyindoleacetaldehyde + NAD+ + H2O <=> 5-Hydroxyindoleacetate + H+ + NADH (R04903, EC 1.2.1.3). Catalysed by aldehyde dehydrogenase (NAD+): AUW17_01310.

[Compounds on the reference map, across all species]
Acetyl-CoA; L-Tryptophan; Anthranilate; 2-Oxoadipate; L-Kynurenine; Indolepyruvate; Acetoacetyl-CoA; Tryptamine; Indole; Glutaryl-CoA; 3-Hydroxyanthranilate; Indole-3-acetaldehyde; 5-Hydroxy-L-tryptophan; Serotonin; Crotonoyl-CoA; Indole-3-acetate; Indole-3-ethanol; N-Acetylserotonin; 7,8-Dihydroxykynurenate; (S)-3-Hydroxybutanoyl-CoA; 7,8-Dihydro-7,8-dihydroxykynurenate; 4-(2-Aminophenyl)-2,4-dioxobutanoate; Melatonin; 4-Hydroxy-2-quinolinecarboxylic acid; 2-Aminophenol; 2-Aminophenoxazin-3-one; N-Acetylisatin; 2-Aminomuconate; N-Acetylindoxyl; Xanthurenic acid; (Indol-3-yl)acetamide; L-Formylkynurenine; 2,3-Dihydroxyindole; Indole-3-acetaldehyde oxime; 3-Indoleacetonitrile; 3-Hydroxy-L-kynurenine; (Indol-3-yl)glycolaldehyde; gamma-Oxalocrotonate; 2-Formylaminobenzaldehyde; Quinolinate; 2-Aminomuconate semialdehyde; 2-Amino-3-carboxymuconate semialdehyde; 5-Hydroxyindoleacetaldehyde; 5-Hydroxyindoleacetate; 3-Hydroxykynurenamine; 4,8-Dihydroxyquinoline; 5-Hydroxykynurenamine; 4,6-Dihydroxyquinoline; Cinnavalininate; 5-(3'-Carboxy-3'-oxopropenyl)-4,6-dihydroxypicolinate; Formyl-N-acetyl-5-methoxykynurenamine; 6-Hydroxymelatonin; 3-Methylindolepyruvate; 4-(2-Amino-3-hydroxyphenyl)-2,4-dioxobutanoate; 5-Hydroxyindolepyruvate; Formyl-5-hydroxykynurenamine; 5-Hydroxy-N-formylkynurenine; 5-Hydroxykynurenine; 4-(2-Amino-5-hydroxyphenyl)-2,4-dioxobutanoate; Formylanthranilate; 5-(2'-Formylethyl)-4,6-dihydroxypicolinate; 5-(2'-Carboxyethyl)-4,6-dihydroxypicolinate; 5-(3'-Carboxy-3'-oxopropyl)-4,6-dihydroxypicolinate; Indoxyl; 5-Methoxytryptamine; 5-Methoxyindoleacetate; 6-Hydroxykynurenate; 8-Methoxykynurenate; 3-Methoxyanthranilate; 5-Hydroxyindoleacetylglycine; 3-Methyldioxyindole; 2-Formaminobenzoylacetate; Glucobrassicin; N-Methylserotonin; N-Methyltryptamine; Skatole; Picolinic acid; Indolylmethylthiohydroximate; Indolylmethyl-desulfoglucosinolate; S-(Indolylmethylthiohydroximoyl)-L-cysteine; N-Hydroxyl-tryptamine; (R)-(Indol-3-yl)lactate; 2-Oxoindole-3-acetate

This pathway is Tryptophan metabolism - Tenacibaculum dicentrarchi.
KEGG pathway tdi00380
Class: Metabolism > Amino acid metabolism

[Modules complete in this genome]
- NAD biosynthesis, tryptophan => quinolinate => NAD (M00912)

[Related pathways]
- Glycolysis / Gluconeogenesis; Benzoate degradation; Phenylalanine, tyrosine and tryptophan biosynthesis; Nicotinate and nicotinamide metabolism
